Target: TTBK1
Organism: Homo sapiens
Evidence: text mining, prediction, high-throughput screens or automatic expansion of pathway diagrams; not curated as such by hand
Identifier: Q5TCY1
Protein name: Tau-tubulin kinase 1

Text-mined or predicted regulation:
- Transcription factors without a cited paper, each regulates transcription of TTBK1: CEBPA, CTCF, E2F1, EGR1, ETS1, FOXA1, HNF4A, TFAP2C, VDR, ZNF263 [PAZAR, DoRothEA confidence D]